FAD biosynthesis in Dulcicalothrix desertica PCC 7102

Class: Cofactor biosynthesis. Proteins placed by automatic annotation (unreviewed entries).

Sub-pathway: FAD from FMN
Step 1 of 1: FAD synthase (EC 2.7.7.2); riboflavin kinase (EC 2.7.1.26). Genes: ribF (DSM106972_072010, A0A433V3W6)
  FMN + ATP + H(+) = FAD + diphosphate [RHEA:17237]
  riboflavin + ATP = FMN + ADP + H(+) [RHEA:14357]
